# Solute transport > carrier-mediated transport > MFS superfamily > anion transporter (NRT1/PTR)

Organism: Eragrostis curvula
Source: MapMan bin assignment (PLAZA 5.0)

Genes assigned to this bin (140):
EJB05_18285, EJB05_15893, EJB05_35649, EJB05_08077, EJB05_18300, EJB05_34961, EJB05_56444, EJB05_18051, EJB05_39069, EJB05_35653, EJB05_09242, EJB05_04818, EJB05_54005, EJB05_45329, EJB05_55062, EJB05_39453, EJB05_09629, EJB05_23101, EJB05_34967, EJB05_03775, EJB05_34966, EJB05_50607, EJB05_23201, EJB05_34959, EJB05_41364,
EJB05_54877, EJB05_56531, EJB05_18067, EJB05_22028, EJB05_34970, EJB05_57082, EJB05_05138, EJB05_16987, EJB05_07405, EJB05_15737, EJB05_07407, EJB05_39070, EJB05_50603, EJB05_36536, EJB05_23106, EJB05_02897, EJB05_39996, EJB05_19774, EJB05_28190, EJB05_35503, EJB05_55363, EJB05_08078, EJB05_16901, EJB05_23102, EJB05_09237,
EJB05_18301, EJB05_35495, EJB05_35648, EJB05_51518, EJB05_18575, EJB05_23104, EJB05_28318, EJB05_08357, EJB05_09862, EJB05_08344, EJB05_05898, EJB05_23202, EJB05_35656, EJB05_19619, EJB05_05656, EJB05_13552, EJB05_47212, EJB05_50601, EJB05_02895, EJB05_18867, EJB05_45337, EJB05_54505, EJB05_56459, EJB05_18284, EJB05_18291,
EJB05_18283, EJB05_18276, EJB05_18298, EJB05_34969, EJB05_06800, EJB05_23105, EJB05_02898, EJB05_40281, EJB05_27615, EJB05_49772, EJB05_57080, EJB05_35514, EJB05_23458, EJB05_34956, EJB05_28457, EJB05_28189, EJB05_27656, EJB05_49760, EJB05_22915, EJB05_37590, EJB05_39455, EJB05_49754, EJB05_18304, EJB05_13609, EJB05_22031,
EJB05_18000, EJB05_11407, EJB05_38943, EJB05_02900, EJB05_34957, EJB05_55820, EJB05_09635, EJB05_18289, EJB05_41363, EJB05_38944, EJB05_57245, EJB05_32020, EJB05_50602, EJB05_18290, EJB05_55362, EJB05_50610, EJB05_35504, EJB05_45321, EJB05_22944, EJB05_35507, EJB05_19577, EJB05_18305, EJB05_17998, EJB05_42142, EJB05_34955,
EJB05_34962, EJB05_19773, EJB05_18275, EJB05_18286, EJB05_34968, EJB05_23455, EJB05_38947, EJB05_35496, EJB05_45325, EJB05_45471, EJB05_21104, EJB05_28171, EJB05_00024, EJB05_15735, EJB05_23109

Identifier: 24.2.2.9
Parent bin: Solute transport > carrier-mediated transport > MFS superfamily
